NAD biosynthesis from 2-amino-3-carboxymuconate semialdehyde in Fragilariopsis cylindrus
Subsystem of 16bestgem Fragilariopsis cylindrus, a genome-scale metabolic model of Fragilariopsis cylindrus. It holds 3 reactions and 6 genes.

reaction | equation | compartment | EC | gene rule | PMID
Nicotinate-nucleotide:pyrophosphate phosphoribosyltransferase | 5-phospho-α-D-ribose 1-diphosphate + quinolinate + 2 H+ => β-nicotinate D-ribonucleotide + diphosphate + CO2 | cytosol | - | (FRACYDRAFT_180590) or (FRACYDRAFT_181497) | -
ATP:nicotinamide-nucleotide adenylyltransferase | β-nicotinate D-ribonucleotide + ATP + H+ => nicotinate adenine dinucleotide + diphosphate | cytosol | - | (FRACYDRAFT_195398) or (FRACYDRAFT_184786) | -
Deamido-NAD+:L-glutamine amido-ligase (AMP-forming) | ATP + nicotinate adenine dinucleotide + L-glutamine + H2O => H+ + L-glutamate + AMP + diphosphate + NAD+ | cytosol | - | FRACYDRAFT_183660 and FRACYDRAFT_199791 | -

Genes: FRACYDRAFT_183660, FRACYDRAFT_199791, FRACYDRAFT_195398, FRACYDRAFT_184786, FRACYDRAFT_180590, FRACYDRAFT_181497